MapMan bin: Protein modification > protein folding
Species: Olea europaea
Database: MapMan bin assignment (PLAZA 5.0)
Identifier: 18.13
Parent bin: Protein modification
Child terms with annotated genes: Protein modification > protein folding > protein folding catalyst (Cyclophilin) (29); Protein modification > protein folding > protein folding catalyst (FKBP) (23); Protein modification > protein folding > nascent polypeptide chaperone (TF) (1); Protein modification > protein folding > peptidyl-prolyl isomerase (Parvulin) (5)

Protein modification > protein folding > protein folding catalyst (Cyclophilin) (29):
- Oeu055670.1
- Oeu018620.1
- Oeu006649.1
- Oeu045328.2
- Oeu025664.3
- Oeu035545.1
- Oeu013322.1
- Oeu016798.2
- Oeu060418.1
- Oeu061965.1
- Oeu024648.1
- Oeu003830.4
- Oeu014456.1
- Oeu021921.1
- Oeu014461.1
- Oeu058907.1
- Oeu043064.1
- Oeu019861.1
- Oeu001319.1
- Oeu002270.1
- Oeu057678.1
- Oeu042187.1
- Oeu064134.1
- Oeu012229.1
- Oeu045538.1
- Oeu054971.1
- Oeu055657.1
- Oeu014248.1
- Oeu038293.2

Protein modification > protein folding > protein folding catalyst (FKBP) (23):
Oeu003626.1, Oeu005465.2, Oeu010258.1, Oeu014162.1, Oeu014585.1, Oeu016875.3, Oeu019878.2, Oeu022503.1, Oeu024171.1, Oeu026288.1, Oeu027061.1, Oeu028402.1, Oeu030546.3, Oeu031869.1, Oeu032137.1, Oeu042583.1, Oeu050064.1, Oeu050729.1, Oeu053076.2, Oeu056450.4, Oeu057851.2, Oeu057855.1, Oeu064757.3

Protein modification > protein folding > nascent polypeptide chaperone (TF) (1):
Oeu026379.1

Protein modification > protein folding > peptidyl-prolyl isomerase (Parvulin) (5):
Oeu035303.1, Oeu052447.1, Oeu060412.1, Oeu061700.1, Oeu062504.1
